Pathway: Pyrimidine metabolism - Polaromonas sp. JS666
KEGG pathway pol00240
Organism: Polaromonas sp. JS666 (Prokaryotes > Bacteria > Betaproteobacteria > Polaromonas)
Genes are placed on KEGG's reference pathway by orthology. The organism may not use every step.
Class: Metabolism > Nucleotide metabolism

Pyrimidine deoxyribonucleotide biosynthesis, UDP => dTTP (module M00938, complete in this genome):
(1) UDP => dUDP. dUDP + Thioredoxin disulfide + H2O <=> Thioredoxin + UDP (R02018, EC 1.17.4.1). Catalysed by ribonucleoside-diphosphate reductase alpha chain: Bpro_5207, Bpro_5497, Bpro_1107, Bpro_4588; ribonucleoside-diphosphate reductase beta chain: Bpro_1106.
(2) dUDP <=> dUTP. ATP + dUDP <=> ADP + dUTP (R02331, EC 2.7.4.6). Catalysed by nucleoside-diphosphate kinase: Bpro_2612.
(3) dUTP => dUMP. dUTP + H2O <=> dUMP + Diphosphate (R02100, EC 3.6.1.23). Catalysed by dUTP diphosphatase: Bpro_3178.
(4) dUMP => dTMP. dUMP + 5,10-Methylenetetrahydrofolate <=> Dihydrofolate + dTMP (R02101, EC 2.1.1.45). Catalysed by thymidylate synthase: Bpro_1823.
(5) dTMP => dTDP. ATP + dTMP <=> ADP + dTDP (R02094, EC 2.7.4.9). Catalysed by dTMP kinase: Bpro_2519.
(6) dTDP <=> dTTP. ATP + dTDP <=> ADP + dTTP (R02093, EC 2.7.4.6). Catalysed by nucleoside-diphosphate kinase: Bpro_2612.

Pyrimidine ribonucleotide biosynthesis, UMP => UDP/UTP,CDP/CTP (module M00052, complete in this genome):
(1) UMP <=> UDP. ATP + UMP <=> ADP + UDP (R00158, EC 2.7.4.22). Catalysed by uridylate kinase: Bpro_2693.
(2) UDP <=> UTP. ATP + UDP <=> ADP + UTP (R00156, EC 2.7.4.6). Catalysed by nucleoside-diphosphate kinase: Bpro_2612.
(3) UTP => CTP. ATP + UTP + Ammonia <=> ADP + Orthophosphate + CTP (R00571, EC 6.3.4.2). Catalysed by CTP synthase: Bpro_3181. Alternatively: ATP + UTP + L-Glutamine + H2O <=> ADP + Orthophosphate + CTP + L-Glutamate (R00573, EC 6.3.4.2). Catalysed by CTP synthase: Bpro_3181.
(4) CTP <=> CDP. ATP + CDP <=> ADP + CTP (R00570, EC 2.7.4.6). Catalysed by nucleoside-diphosphate kinase: Bpro_2612.

Deoxyribonucleotide biosynthesis, ADP/GDP/CDP/UDP => dATP/dGTP/dCTP/dUTP (module M00053, complete in this genome):
(1) ADP => dADP. dADP + Thioredoxin disulfide + H2O <=> Thioredoxin + ADP (R02017, EC 1.17.4.1). Catalysed by ribonucleoside-diphosphate reductase alpha chain: Bpro_5207, Bpro_5497, Bpro_1107, Bpro_4588; ribonucleoside-diphosphate reductase beta chain: Bpro_1106.
(2) dADP => dATP. ATP + dADP <=> ADP + dATP (R01137, EC 2.7.4.6). Catalysed by nucleoside-diphosphate kinase: Bpro_2612.
(3) New starting compound: GDP => dGDP. dGDP + Thioredoxin disulfide + H2O <=> GDP + Thioredoxin (R02019, EC 1.17.4.1). Catalysed by ribonucleoside-diphosphate reductase alpha chain: Bpro_5207, Bpro_5497, Bpro_1107, Bpro_4588; ribonucleoside-diphosphate reductase beta chain: Bpro_1106.
(4) dGDP => dGTP. ATP + dGDP <=> ADP + dGTP (R01857, EC 2.7.4.6). Catalysed by nucleoside-diphosphate kinase: Bpro_2612.
(5) New starting compound: CDP => dCDP. dCDP + Thioredoxin disulfide + H2O <=> Thioredoxin + CDP (R02024, EC 1.17.4.1). Catalysed by ribonucleoside-diphosphate reductase alpha chain: Bpro_5207, Bpro_5497, Bpro_1107, Bpro_4588; ribonucleoside-diphosphate reductase beta chain: Bpro_1106.
(6) dCDP <=> dCTP. ATP + dCDP <=> ADP + dCTP (R02326, EC 2.7.4.6). Catalysed by nucleoside-diphosphate kinase: Bpro_2612.
(7) New starting compound: UDP => dUDP. Reaction R02018 (Bpro_5207, Bpro_5497, Bpro_1107, Bpro_4588, Bpro_1106), as in step 1 of module M00938.
(8) dUDP <=> dUTP. Reaction R02331 (Bpro_2612), as in step 2 of module M00938.

De novo pyrimidine biosynthesis, glutamine (+ PRPP) => UMP (module M00051, partly present):
(1) L-Glutamine => Carbamoyl phosphate. 2 ATP + L-Glutamine + HCO3- + H2O <=> 2 ADP + Orthophosphate + L-Glutamate + Carbamoyl phosphate (R00575, EC 6.3.5.5). Catalysed by carbamoyl-phosphate synthase large subunit: Bpro_2678; carbamoyl-phosphate synthase small subunit: Bpro_2679.
(2) Carbamoyl phosphate => N-Carbamoyl-L-aspartate. Carbamoyl phosphate + L-Aspartate <=> Orthophosphate + N-Carbamoyl-L-aspartate (R01397, EC 2.1.3.2). Catalysed by aspartate carbamoyltransferase catalytic subunit: Bpro_1145.
(3) N-Carbamoyl-L-aspartate <=> (S)-Dihydroorotate. (S)-Dihydroorotate + H2O <=> N-Carbamoyl-L-aspartate (R01993, EC 3.5.2.3). Catalysed by dihydroorotase: Bpro_1024, Bpro_1146.
(4) (S)-Dihydroorotate <=> Orotate. (S)-Dihydroorotate + Quinone <=> Orotate + Hydroquinone (R01868, EC 1.3.5.2). Catalysed by dihydroorotate dehydrogenase: Bpro_2858.
(5) Orotate + 5-Phospho-alpha-D-ribose 1-diphosphate <=> Orotidine 5'-phosphate. Orotidine 5'-phosphate + Diphosphate <=> Orotate + 5-Phospho-alpha-D-ribose 1-diphosphate (R01870, EC 2.4.2.10). Catalysed by orotate phosphoribosyltransferase: Bpro_0217.
(6) Orotidine 5'-phosphate => UMP. Orotidine 5'-phosphate <=> UMP + CO2 (R00965, EC 4.1.1.23). Catalysed by orotidine-5'-phosphate decarboxylase: Bpro_4616.

Pyrimidine degradation, uracil => beta-alanine, thymine => 3-aminoisobutanoate (module M00046, partly present):
(1) Uracil <=> 5,6-Dihydrouracil. Reaction R00978 or R00977. No gene is listed for this step.
(2) 5,6-Dihydrouracil <=> 3-Ureidopropionate. 5,6-Dihydrouracil + H2O <=> 3-Ureidopropionate (R02269, EC 3.5.2.2). Catalysed by dihydropyrimidinase: Bpro_0551, Bpro_0686.
(3) 3-Ureidopropionate => beta-Alanine. 3-Ureidopropionate + H2O <=> beta-Alanine + CO2 + Ammonia (R00905, EC 3.5.1.6). Catalysed by beta-ureidopropionase / N-carbamoyl-L-amino-acid hydrolase: Bpro_0379, Bpro_0419, Bpro_1498, Bpro_1423, Bpro_3330.
(4) New starting compound: Thymine <=> (R)-5,6-Dihydrothymine. Reaction R01415 or R11026. No gene is listed for this step.
(5) (R)-5,6-Dihydrothymine <=> (R)-3-Ureidoisobutyrate. (R)-5,6-Dihydrothymine + H2O <=> (R)-3-Ureidoisobutyrate (R03055, EC 3.5.2.2). Catalysed by dihydropyrimidinase: Bpro_0551, Bpro_0686.
(6) (R)-3-Ureidoisobutyrate => (R)-3-Amino-2-methylpropanoate. (R)-3-Ureidoisobutyrate + H2O <=> (R)-3-Amino-2-methylpropanoate + CO2 + Ammonia (R04666, EC 3.5.1.6). Catalysed by beta-ureidopropionase / N-carbamoyl-L-amino-acid hydrolase: Bpro_0379, Bpro_0419, Bpro_1498, Bpro_1423, Bpro_3330.

Further reactions:
* Uracil => UMP. UMP + Diphosphate <=> Uracil + 5-Phospho-alpha-D-ribose 1-diphosphate (R00966, EC 2.4.2.9). Catalysed by uracil phosphoribosyltransferase: Bpro_1963; pyrimidine operon attenuation protein / uracil phosphoribosyltransferase: Bpro_1144.
* UMP => Uridine. UMP + H2O <=> Uridine + Orthophosphate (R00963, EC 3.1.3.5). Catalysed by 5'-nucleotidase: Bpro_0738; 5'/3'-nucleotidase: Bpro_3061.
* Uracil <=> Pseudouridine 5'-phosphate. Uracil + D-Ribose 5-phosphate <=> Pseudouridine 5'-phosphate + H2O (R01055, EC 4.2.1.70). Catalysed by pseudouridylate synthase: Bpro_0080.
* Uridine <=> Uracil. Uridine + Orthophosphate <=> Uracil + alpha-D-Ribose 1-phosphate (R01876, EC 2.4.2.2). Catalysed by purine/pyrimidine-nucleoside phosphorylase: Bpro_1600.
* dUMP => dUDP. ATP + dUMP <=> ADP + dUDP (R02098, EC 2.7.4.9). Catalysed by dTMP kinase: Bpro_2519.
* dUMP => Deoxyuridine. dUMP + H2O <=> Deoxyuridine + Orthophosphate (R02102, EC 3.1.3.5). Catalysed by 5'-nucleotidase: Bpro_0738; 5'/3'-nucleotidase: Bpro_3061.
* Deoxyuridine <=> Uracil. Deoxyuridine + Orthophosphate <=> Uracil + 2-Deoxy-D-ribose 1-phosphate (R02484, EC 2.4.2.4). Catalysed by thymidine phosphorylase: Bpro_1194.
* dTMP => Thymidine. dTMP + H2O <=> Thymidine + Orthophosphate (R01569, EC 3.1.3.5). Catalysed by 5'-nucleotidase: Bpro_0738; 5'/3'-nucleotidase: Bpro_3061.
* Thymidine <=> Thymine + 2-Deoxy-D-ribose 1-phosphate. Thymidine + Orthophosphate <=> Thymine + 2-Deoxy-D-ribose 1-phosphate (R01570, EC 2.4.2.2, 2.4.2.4). Catalysed by thymidine phosphorylase: Bpro_1194; purine/pyrimidine-nucleoside phosphorylase: Bpro_1600.
* dTTP => dTMP. dTTP + H2O <=> dTMP + Diphosphate (R11323, EC 3.6.1.-). Catalysed by nucleoside triphosphate pyrophosphatase: Bpro_1974.
* UTP => UMP. UTP + H2O <=> UMP + Diphosphate (R00662, EC 3.6.1.-). Catalysed by nucleoside triphosphate pyrophosphatase: Bpro_1974; UTP pyrophosphatase: Bpro_3622.
* CTP => CMP. CTP + H2O <=> CMP + Diphosphate (R00515, EC 3.6.1.-). Catalysed by nucleoside triphosphate pyrophosphatase: Bpro_1974.
* Cytosine => Uracil. Cytosine + H2O <=> Uracil + Ammonia (R00974, EC 3.5.4.1). Catalysed by cytosine/creatinine deaminase: Bpro_1960.
* Cytosine <=> Cytidine. Cytidine + Orthophosphate <=> Cytosine + alpha-D-Ribose 1-phosphate (R02296, EC 2.4.2.2). Catalysed by purine/pyrimidine-nucleoside phosphorylase: Bpro_1600.
* CMP => Cytidine. CMP + H2O <=> Cytidine + Orthophosphate (R00511, EC 3.1.3.5). Catalysed by 5'-nucleotidase: Bpro_0738; 5'/3'-nucleotidase: Bpro_3061.
* dCMP => Deoxycytidine. dCMP + H2O <=> Deoxycytidine + Orthophosphate (R01664, EC 3.1.3.5). Catalysed by 5'-nucleotidase: Bpro_0738; 5'/3'-nucleotidase: Bpro_3061.
* 2'-Deoxy-5-hydroxymethylcytidine-5'-diphosphate => 2'-Deoxy-5-hydroxymethylcytidine-5'-triphosphate. 2'-Deoxy-5-hydroxymethylcytidine-5'-diphosphate + ATP <=> 2'-Deoxy-5-hydroxymethylcytidine-5'-triphosphate + ADP (R00139, EC 2.7.4.6). Catalysed by nucleoside-diphosphate kinase: Bpro_2612.
* dCTP => dUTP. dCTP + H2O <=> dUTP + Ammonia (R02325, EC 3.5.4.13). Catalysed by dCTP deaminase: Bpro_1505.
* 5-Methylcytosine => Thymine. 5-Methylcytosine + H2O <=> Thymine + Ammonia (R01411, EC 3.5.4.1). Catalysed by cytosine/creatinine deaminase: Bpro_1960.
* 3'-UMP => Uridine. 3'-UMP + H2O <=> Uridine + Orthophosphate (R01877, EC 3.1.3.6). Catalysed by 5'/3'-nucleotidase: Bpro_3061.
* 3'-CMP => Cytidine. 3'-CMP + H2O <=> Cytidine + Orthophosphate (R02370, EC 3.1.3.6). Catalysed by 5'/3'-nucleotidase: Bpro_3061.

Modules complete in this genome:
* Pyrimidine ribonucleotide biosynthesis, UMP => UDP/UTP,CDP/CTP (M00052)
* Deoxyribonucleotide biosynthesis, ADP/GDP/CDP/UDP => dATP/dGTP/dCTP/dUTP (M00053)
* Pyrimidine deoxyribonucleotide biosynthesis, UDP => dTTP (M00938)
